Organism: Paracoccus haeundaensis. Proteins placed by automatic annotation (unreviewed entries).

Sub-pathway: succinyl-CoA from propanoyl-CoA
Step 1 of 3: propionyl-CoA carboxylase (EC 6.4.1.3). Genes: FHD67_13745 (A0A5C4R404)
  propanoyl-CoA + hydrogencarbonate + ATP = (S)-methylmalonyl-CoA + ADP + phosphate + H(+) [RHEA:23720]

Pathway: propanoyl-CoA degradation (metabolic intermediate metabolism) in Paracoccus haeundaensis.
